MapMan bin: Protein modification > lipidation > Cys-linked S-acylation > group-B protein S-acyltransferase activities
Species: Solanum lycopersicum
Database: MapMan bin assignment (MapMan store resource 539)
Identifier: 18.3.3.2
Parent bin: Protein modification > lipidation > Cys-linked S-acylation
Child terms with annotated genes: Protein modification > lipidation > Cys-linked S-acylation > group-B protein S-acyltransferase activities > protein S-acyltransferase (PAT11) (1); Protein modification > lipidation > Cys-linked S-acylation > group-B protein S-acyltransferase activities > protein S-acyltransferase (PAT12-14) (2); Protein modification > lipidation > Cys-linked S-acylation > group-B protein S-acyltransferase activities > protein S-acyltransferase (PAT15/16) (3)

Protein modification > lipidation > Cys-linked S-acylation > group-B protein S-acyltransferase activities > protein S-acyltransferase (PAT11) (1):
Solyc04g009380

Protein modification > lipidation > Cys-linked S-acylation > group-B protein S-acyltransferase activities > protein S-acyltransferase (PAT12-14) (2):
- LOC101255250 (probable protein S-acyltransferase 14)
- LOC101246480 (probable protein S-acyltransferase 14)

Protein modification > lipidation > Cys-linked S-acylation > group-B protein S-acyltransferase activities > protein S-acyltransferase (PAT15/16) (3):
- LOC101263211 (probable protein S-acyltransferase 15)
- LOC101263362 (probable protein S-acyltransferase 16)
- Solyc10g086565
